UDP-sugars interconversion

Organism: Solanum melongena
Source: EggplantCyc enzyme list, placed on PMN pathways by enzyme name (computationally predicted pathway/genome database)

Identifier: PWY-5114
Pathway class: Metabolite Interconversion; UDP-sugar Biosynthesis
Sub-pathways: UDP-α-D-galacturonate biosynthesis I (from UDP-D-glucuronate); UDP-α-D-xylose biosynthesis; UDP-β-L-arabinose biosynthesis I (from UDP-α-D-xylose); UDP-β-L-rhamnose biosynthesis
Linked pathways: UDP-α-D-galacturonate -> UDP-α-D-galacturonate biosynthesis II (from D-galacturonate); UDP-β-L-arabinopyranose -> UDP-β-L-arabinose biosynthesis II (from β-L-arabinose)
Evidence in the reference record: computational

Summary (from the reference record of this pathway):
This super-pathway shows the interconnectivity of UDP-sugars in plants. For additional details on the various sugars, see the individual subpathways.

Reactions in order:
[UDP-β-L-rhamnose biosynthesis]
1. UDP-α-D-glucose => H2O + UDP-4-dehydro-6-deoxy-α-D-glucose (EC 4.2.1.76; UDP-GLUCOSE-46-DEHYDRATASE-RXN)
   enzyme: UDP-glucose 4,6-dehydratase, encoded by SME2.5_01907.1_G00005.1, SME2.5_04662.1_G00001.1, SME2.5_04996.1_G00003.1
2. UDP-4-dehydro-6-deoxy-α-D-glucose <=> UDP-4-dehydro-β-L-rhamnose (EC 5.1.3; RXN-18332)
   enzyme: UDP-4-dehydro-6-deoxy-alpha-D-glucose 3,5-epimerase, encoded by SME2.5_01907.1_G00005.1, SME2.5_04662.1_G00001.1, SME2.5_04996.1_G00003.1, SME2.5_05139.1_G00003.1
3. UDP-4-dehydro-β-L-rhamnose + NADPH + H+ => UDP-β-L-rhamnose + NADP+ (EC 1.1.1; RXN-10740)
   enzyme: UDP-4-keto-rhamnose-4-keto-reductase, encoded by SME2.5_01907.1_G00005.1, SME2.5_04662.1_G00001.1, SME2.5_04996.1_G00003.1, SME2.5_05139.1_G00003.1
[UDP-α-D-glucuronate biosynthesis (from UDP-glucose)]
4. UDP-α-D-glucose + H2O + 2 NAD+ => UDP-α-D-glucuronate + 2 NADH + 3 H+ (EC 1.1.1.22; UGD-RXN)
   enzyme: UDP-glucose 6-dehydrogenase, encoded by SME2.5_00036.1_G00028.1, SME2.5_02490.1_G00008.1, SME2.5_02490.1_G00009.1, SME2.5_02804.1_G00004.1, SME2.5_31511.1_G00001.1, SME2.5_00368.1_G00012.1, SME2.5_05130.1_G00005.1
[UDP-α-D-xylose biosynthesis]
5. UDP-α-D-glucuronate + H+ => UDP-α-D-xylose + CO2 (EC 4.1.1.35; UDP-GLUCURONATE-DECARBOXYLASE-RXN)
   enzyme: UDP-xylose synthase, encoded by SME2.5_00043.1_G00022.1, SME2.5_00054.1_G00016.1, SME2.5_01984.1_G00018.1, SME2.5_00146.1_G00009.1, SME2.5_03303.1_G00005.1, SME2.5_03955.1_G00006.1, SME2.5_04032.1_G00003.1, SME2.5_00461.1_G00006.1, SME2.5_00512.1_G00004.1, SME2.5_05570.1_G00003.1, SME2.5_00723.1_G00004.1, SME2.5_06538.1_G00001.1, SME2.5_06538.1_G00002.1, SME2.5_11864.1_G00001.1
[UDP-D-apiose biosynthesis (from UDP-D-glucuronate)]
6. H+ + UDP-α-D-glucuronate => UDP-D-apiose + CO2 (EC 4.1.1; RXN-7770)
[UDP-α-D-galacturonate biosynthesis I (from UDP-D-glucuronate)]
7. UDP-α-D-glucuronate => UDP-α-D-galacturonate (EC 5.1.3.6; UDP-GLUCURONATE-4-EPIMERASE-RXN)
   enzyme: UDP-glucuronate 4-epimerase, encoded by SME2.5_01906.1_G00007.1, SME2.5_02195.1_G00010.1, SME2.5_21606.1_G00001.1, SME2.5_24967.1_G00001.1, SME2.5_00468.1_G00007.1, SME2.5_00484.1_G00014.1, SME2.5_00583.1_G00002.1, SME2.5_00625.1_G00004.1, SME2.5_01374.1_G00007.1
[UDP-β-L-arabinose biosynthesis I (from UDP-α-D-xylose)]
8. UDP-α-D-xylose <=> UDP-β-L-arabinopyranose (EC 5.1.3.5; UDP-ARABINOSE-4-EPIMERASE-RXN)
   enzyme: UDP-xylose 4-epimerase, encoded by SME2.5_01956.1_G00003.1, SME2.5_02747.1_G00004.1, SME2.5_00235.1_G00012.1, SME2.5_05316.1_G00003.1, SME2.5_05787.1_G00001.1

Genes (39): SME2.5_01907.1_G00005.1, SME2.5_04662.1_G00001.1, SME2.5_04996.1_G00003.1, SME2.5_05139.1_G00003.1, SME2.5_00036.1_G00028.1, SME2.5_02490.1_G00008.1, SME2.5_02490.1_G00009.1, SME2.5_02804.1_G00004.1, SME2.5_31511.1_G00001.1, SME2.5_00368.1_G00012.1, SME2.5_05130.1_G00005.1, SME2.5_00043.1_G00022.1, SME2.5_00054.1_G00016.1, SME2.5_01984.1_G00018.1, SME2.5_00146.1_G00009.1, SME2.5_03303.1_G00005.1, SME2.5_03955.1_G00006.1, SME2.5_04032.1_G00003.1, SME2.5_00461.1_G00006.1, SME2.5_00512.1_G00004.1, SME2.5_05570.1_G00003.1, SME2.5_00723.1_G00004.1, SME2.5_06538.1_G00001.1, SME2.5_06538.1_G00002.1, SME2.5_11864.1_G00001.1, SME2.5_01906.1_G00007.1, SME2.5_02195.1_G00010.1, SME2.5_21606.1_G00001.1, SME2.5_24967.1_G00001.1, SME2.5_00468.1_G00007.1, SME2.5_00484.1_G00014.1, SME2.5_00583.1_G00002.1, SME2.5_00625.1_G00004.1, SME2.5_01374.1_G00007.1, SME2.5_01956.1_G00003.1, SME2.5_02747.1_G00004.1, SME2.5_00235.1_G00012.1, SME2.5_05316.1_G00003.1, SME2.5_05787.1_G00001.1
